Target: DDX5
Organism: Homo sapiens
Evidence: text mining, prediction, high-throughput screens or automatic expansion of pathway diagrams; not curated as such by hand
Identifier: P17844
Protein name: Probable ATP-dependent RNA helicase DDX5

Text-mined or predicted regulation:
1. AR (Androgen receptor) induces transcription of DDX5 [ExTRI; PMID 23349811]
2. E2F4 (Transcription factor E2F4) regulates transcription of DDX5 [HTRIdb, PAZAR, DoRothEA confidence D; PMID 17531812]
3. MYOD1 (Myoblast determination protein 1) induces transcription of DDX5 [ExTRI; PMID 19723804]
4. NFAT5 (Nuclear factor of activated T-cells 5) induces transcription of DDX5 [ExTRI; PMID 22266867]
5. Transcription factors without a cited paper, each regulates transcription of DDX5: BCL3, GTF2B, SIN3A, SMARCA4, SMARCB1, TAF1, TBP, TCF4 [ENCODE-proximal]; CREB1, SP1, TFAP2A [RegNetwork, TRED, DoRothEA confidence D]; CTCF, FOXA1, SPI1, STAT1, TFAP2C, VDR, ZNF263 [PAZAR, DoRothEA confidence D]; E2F1, FOXK2, HBP1, HMGN3, RARA, SMAD5, SP4, TGIF2 [ReMap, DoRothEA confidence D]; EGR1 [ENCODE-proximal, JASPAR, PAZAR, ReMap, DoRothEA confidence B]; ELK1 [HOCOMOCO, JASPAR, ReMap, DoRothEA confidence C]; ETS1 [JASPAR, PAZAR, DoRothEA confidence C]